Organism: Candidatus Heimdallarchaeum endolithica, genome GCA_021513715.1 (Asgardarchaeota); 1 of 8 orthologous groups of one pathway present.

- PdxB, 4-phosphoerythronate dehydrogenase (COG1052; EC 1.1.1.290): K9W46_00995 (UJG43775.1, 322 aa)
Not found in this genome: dxs (COG1154), pdxA (COG1995), pdxJ (COG0854), pdxK (COG2240), pdxH (COG0259), SNZ1 (COG0214), SNZ2 (COG0311)

Pathway or system: Pyridoxal phosphate biosynthesis.
